PpGpp biosynthesis in Anaerococcus octavius

Class: Purine metabolism. Proteins placed by automatic annotation (unreviewed entries).

Sub-pathway: ppGpp from GTP
Step 1 of 2: GTP diphosphokinase (EC 2.7.6.5). Genes: CYJ34_03825 (A0A2I1M9W5)
  GTP + ATP = guanosine 3'-diphosphate 5'-triphosphate + AMP [RHEA:22088]
